Organism: Zea mays
Source: MapMan bin assignment (PLAZA 5.0)

Genes assigned to this bin (3):
- LOC100281241 (uncharacterized LOC100281241)
- LOC100273246 (vacuolar ATP synthase subunit C)
- LOC100274416 (uncharacterized LOC100274416)

MapMan bin: Solute transport > primary active transport > V-type ATPase complex > peripheral V1 subcomplex > subunit C
Identifier: 24.1.1.2.3
Parent bin: Solute transport > primary active transport > V-type ATPase complex > peripheral V1 subcomplex
